L-phenylalanine biosynthesis in Anaerosporobacter mobilis DSM 15930

Class: Amino-acid biosynthesis. Proteins placed by automatic annotation (unreviewed entries).

Sub-pathway: phenylpyruvate from prephenate
Step 1 of 1: prephenate dehydratase (EC 4.2.1.51); chorismate mutase (EC 5.4.99.5). Genes: SAMN02746066_03959 (A0A1M7MQB3)
  prephenate + H(+) = 3-phenylpyruvate + CO2 + H2O [RHEA:21648]
  chorismate = prephenate [RHEA:13897]
